Organism: Arabidopsis lyrata
Source: PlantRegMap (part 1 of 2)
Method: promoter scan with the factor's binding motif, no further support

Genes with the motif in their promoter (5284):
311240 311263 311334 311401 311427 311447 311450 311676 311694 311741 311756 311762 311903 311904 312033 312077 312099 312128 312180 312271 312524 312533 312582 312599 312611
312617 312649 312664 312791 312807 312817 312861 312939 313028 313074 313117 313246 313379 313471 313633 313639 313692 313743 313821 313855 313871 313939 313950 313960 314132
314242 314261 314350 314430 314547 314703 314877 314880 314947 315042 315176 315184 315222 315228 315394 315468 315469 315473 315476 315482 315497 315563 315605 315690 315776
315868 315978 315984 316005 316070 316163 316165 316194 316266 316436 316494 316741 316750 316771 316772 316920 316945 317012 317013 317076 317116 317188 317213 317219 317222
317250 317300 317312 317356 317410 317462 317478 317521 317684 317721 317800 317819 317971 318019 318152 318218 318430 318477 318480 318499 318525 318572 318670 318745 319027
319038 319057 319113 319144 319217 319227 319345 319438 319456 319526 319541 319569 319704 319762 319763 319811 319874 319882 319889 319991 320022 320045 320107 320206 320279
320377 320472 320603 320641 320719 320761 320861 320901 320921 321026 321098 321137 321182 321237 321255 321332 321431 321462 321523 321705 321761 321778 321881 322057 322142
322284 322327 322431 322445 322499 322553 322576 322661 322690 322709 322734 322901 323073 323077 323092 323127 323150 323209 323223 323241 323305 323349 323394 323436 323582
323593 323632 323679 323700 323774 323821 323835 323893 324032 324140 324178 324181 324226 324558 324562 324617 324780 324794 324798 324871 324904 325049 325054 325092 325157
325255 325322 325354 325518 325615 325643 325654 325700 325766 325866 326001 326030 326057 326063 326112 326143 326200 326319 326334 326421 326467 326573 326587 326666 326708
326734 326806 326812 326918 326972 326979 327005 327035 327036 327097 327146 327211 327213 327338 327340 327351 327396 327414 327556 327595 327641 327672 327738 327784 327803
327853 327908 328000 328051 328081 328082 328084 328116 328146 328304 328320 328381 328551 328572 328596 328615 328649 328661 328774 328905 328945 329010 329078 329212 329316
329320 329351 329405 329467 329472 329571 329577 329582 329623 329677 329751 329832 329916 329983 329987 330001 330049 330185 330259 330263 330332 330375 330428 330452 330485
330647 330648 330732 330849 330871 330886 330893 330904 331073 331131 331145 331225 331285 331330 331396 331474 331566 331653 331685 331706 331769 331780 331828 332024 332060
332090 332092 332244 332313 332599 332725 332761 332767 332832 332918 332964 332982 332994 333009 333017 333029 333042 333056 333104 333229 333308 333316 333369 333399 333410
333412 333453 333465 333502 333928 334057 334090 334119 334132 334205 334257 334268 334271 334363 334366 334438 334537 334563 334612 334636 334946 335100 335144 335256 335432
335467 335470 335523 335696 335722 335759 336202 336206 336209 336227 336484 336490 336505 336527 336537 336539 336766 336831 336890 336915 336931 337025 337039 337082 337119
337131 337228 337272 337341 337498 337542 337546 337635 337656 337696 337771 338073 338077 338150 338169 338287 338322 338342 338390 338394 338397 338459 338601 338633 338701
338779 338904 338960 339039 339129 339306 339396 339407 339408 339613 339621 339633 339925 340237 340373 340394 340491 340552 340616 340666 340813 340917 341138 341194 341304
341316 341336 341389 341690 341749 341959 342057 342068 342129 342182 342282 342288 342300 342312 342316 342502 342596 342623 342629 342635 342684 342706 342735 342831 342858
342933 342995 343256 343262 343326 343407 343665 343684 343858 343887 343937 343972 344051 344088 344160 344197 344248 344288 344308 344326 344453 344649 344663 344826 344955
344960 344992 345096 345267 345481 345494 345506 345604 345605 345606 345650 345668 345677 345788 345804 346029 346189 346222 346243 346389 346595 346626 346774 346891 346899
346954 347008 347077 347167 347201 347207 347231 347325 347366 347386 347431 347509 347512 347545 347584 347611 347883 347932 348075 348107 348154 348240 348272 348323 348399
348453 348673 348734 348800 348900 349109 349113 349127 349225 349241 349295 349401 349470 349471 349529 349536 349548 349657 350051 350119 350146 350217 350338 350459 350625
350793 350903 351105 351449 351540 351743 351787 351886 351887 351979 352052 352131 352151 352166 352197 352204 352297 352320 352353 352535 352546 352550 352555 352841 352843
352944 352971 353031 353194 353278 353299 353309 353421 353527 353562 353690 353697 353719 353756 353787 353897 354358 354558 354609 354651 354696 354732 354749 354793 354975
355089 355122 355149 355153 355242 355262 355279 355323 355334 355403 355459 355465 355774 355897 355933 355987 356106 356160 356181 356183 356189 356210 356293 356357 356363
356397 356475 356657 356742 356827 356828 356939 357005 357025 357047 357056 357183 357219 357347 357353 357414 357563 357611 357626 357728 357912 358009 358051 358193 358221
358227 358300 358451 358465 358506 358545 358554 358717 358858 358984 358998 359010 359027 359028 359114 359121 359258 359263 359466 359594 359596 359610 359650 359723 359733
359747 359757 359776 359798 470049 470069 470078 470141 470144 470154 470171 470177 470205 470212 470231 470233 470234 470239 470286 470287 470297 470299 470313 470314 470319
470323 470343 470350 470351 470372 470376 470412 470414 470423 470426 470473 470488 470494 470500 470513 470515 470516 470518 470522 470527 470539 470549 470550 470561 470566
470587 470596 470597 470598 470600 470616 470636 470669 470695 470705 470720 470730 470736 470743 470745 470748 470751 470760 470787 470804 470852 470863 470872 470881 470895
470906 470915 470916 470923 470924 470934 470937 470941 470949 470959 470961 470966 470987 471009 471047 471048 471071 471072 471076 471081 471093 471101 471107 471112 471117
471118 471130 471142 471147 471148 471159 471219 471223 471225 471236 471255 471264 471280 471300 471301 471318 471341 471348 471407 471437 471438 471451 471461 471462 471474
471475 471490 471492 471506 471524 471533 471538 471557 471558 471582 471623 471628 471656 471685 471686 471687 471743 471751 471753 471769 471787 471789 471828 471848 471893
471894 471912 471915 471922 471931 471933 471937 471954 471956 471972 471996 472010 472077 472083 472116 472118 472121 472129 472130 472135 472149 472171 472173 472201 472225
472227 472236 472249 472258 472269 472278 472283 472327 472331 472333 472336 472346 472404 472405 472419 472424 472467 472480 472493 472497 472504 472513 472559 472566 472578
472581 472587 472592 472595 472628 472641 472651 472652 472658 472663 472672 472678 472680 472691 472692 472704 472710 472750 472808 472839 472900 472914 472916 472928 472957
472969 472972 472974 472978 472990 472995 472997 473002 473007 473017 473020 473023 473035 473050 473053 473061 473066 473098 473105 473114 473144 473146 473164 473173 473178
473182 473207 473223 473238 473244 473256 473263 473289 473321 473322 473325 473328 473343 473372 473376 473382 473384 473386 473401 473426 473428 473435 473458 473465 473483
473486 473492 473514 473518 473523 473550 473553 473563 473564 473583 473585 473589 473593 473594 473612 473615 473619 473628 473635 473645 473646 473654 473665 473696 473719
473764 473785 473798 473799 473816 473819 473821 473822 473837 473842 473852 473858 473860 473866 473869 473876 473910 473916 473920 473928 473935 473949 473956 473968 473996
474015 474020 474021 474025 474037 474072 474075 474078 474081 474088 474096 474107 474119 474123 474136 474174 474193 474196 474227 474228 474229 474248 474250 474265 474270
474325 474326 474332 474334 474348 474352 474354 474386 474402 474468 474471 474507 474510 474533 474545 474546 474551 474559 474560 474567 474571 474577 474585 474597 474613
474662 474677 474686 474687 474719 474771 474777 474793 474815 474828 474841 474854 474876 474886 474900 474908 474950 474956 474964 474967 474968 474975 474990 474999 475001
475065 475074 475088 475115 475131 475134 475141 475143 475155 475156 475177 475208 475221 475250 475252 475255 475272 475290 475296 475298 475309 475327 475340 475351 475376
475379 475389 475391 475423 475425 475445 475450 475455 475472 475473 475501 475528 475538 475543 475549 475563 475601 475602 475654 475671 475684 475707 475711 475717 475737
475759 475777 475782 475786 475791 475798 475800 475801 475810 475833 475855 475877 475889 475908 475919 475922 475958 475959 475966 475977 475982 476032 476034 476060 476096
476104 476127 476133 476163 476172 476190 476191 476224 476225 476238 476255 476259 476280 476359 476390 476404 476431 476461 476486 476512 476517 476544 476546 476555 476564
476572 476598 476644 476660 476667 476679 476682 476702 476725 476749 476752 476757 476765 476776 476794 476807 476812 476819 476879 476884 476896 476899 476915 476937 476938
476949 476963 476976 476984 476998 477018 477021 477024 477030 477082 477100 477119 477180 477187 477252 477260 477265 477272 477280 477286 477291 477298 477311 477329 477335
477337 477338 477352 477353 477399 477400 477431 477432 477435 477436 477457 477487 477488 477523 477533 477544 477545 477551 477623 477645 477648 477683 477717 477722 477747
477778 477783 477790 477802 477817 477862 477867 477875 477918 477923 477936 477939 477956 477959 477966 477973 477982 477991 477999 478013 478024 478041 478062 478095 478100
478119 478149 478161 478175 478183 478185 478195 478196 478197 478212 478254 478277 478316 478379 478391 478392 478393 478396 478464 478465 478469 478500 478514 478543 478629
478632 478645 478646 478672 478682 478702 478704 478705 478719 478737 478749 478757 478769 478803 478808 478869 478899 478905 478917 478920 478924 478948 478958 478973 478978
478984 478986 478997 479001 479012 479020 479043 479064 479065 479073 479105 479109 479140 479142 479143 479163 479179 479186 479191 479215 479218 479219 479224 479246 479249
479286 479288 479291 479301 479304 479354 479362 479366 479415 479423 479443 479462 479466 479468 479497 479500 479514 479519 479524 479525 479532 479582 479592 479597 479599
479619 479633 479648 479663 479673 479675 479684 479701 479709 479725 479740 479742 479753 479765 479767 479783 479795 479804 479845 479849 479864 479891 479892 479893 479923
479928 479940 479942 479959 479967 479983 479995 480003 480012 480014 480015 480016 480043 480058 480077 480113 480129 480132 480170 480175 480186 480192 480197 480218 480276
480296 480300 480306 480322 480347 480373 480375 480385 480470 480480 480490 480500 480527 480529 480549 480561 480571 480572 480583 480590 480594 480596 480599 480602 480605
480606 480614 480616 480624 480631 480667 480719 480722 480733 480739 480755 480768 480794 480796 480822 480837 480853 480870 480877 480881 480882 480885 480948 480957 480962
480985 480986 480987 481003 481012 481019 481045 481062 481065 481081 481086 481097 481110 481114 481130 481139 481143 481192 481194 481200 481210 481211 481217 481221 481226
481248 481262 481263 481273 481279 481323 481340 481375 481377 481379 481422 481423 481426 481427 481449 481450 481467 481500 481514 481515 481579 481606 481623 481627 481634
481646 481650 481656 481659 481667 481668 481672 481687 481703 481704 481710 481739 481753 481754 481771 481774 481803 481804 481828 481860 481867 481870 481873 481887 481893
481900 481908 481923 481925 481927 481943 481961 481980 481983 481995 482001 482005 482017 482026 482029 482053 482086 482088 482094 482111 482115 482123 482141 482157 482166
482168 482183 482187 482234 482304 482349 482362 482366 482373 482437 482441 482472 482474 482483 482537 482558 482562 482571 482574 482576 482579 482585 482601 482625 482658
482666 482682 482683 482719 482729 482744 482747 482752 482753 482793 482794 482805 482816 482819 482821 482844 482870 482883 482896 482899 482911 482913 482920 482930 482936
482950 482955 482961 482986 482991 482996 483027 483031 483032 483034 483065 483093 483113 483119 483120 483142 483156 483168 483175 483178 483182 483212 483214 483215 483223
483228 483257 483279 483299 483302 483312 483330 483352 483371 483374 483386 483408 483410 483444 483447 483463 483469 483494 483497 483513 483537 483538 483541 483552 483558
483567 483588 483595 483597 483603 483605 483623 483646 483647 483649 483652 483695 483703 483726 483727 483731 483733 483750 483751 483759 483781 483788 483796 483808 483834
483843 483882 483920 483923 483934 483941 483945 483950 483953 483966 483974 483987 483999 484002 484011 484013 484020 484022 484042 484093 484095 484096 484098 484102 484103
484128 484148 484159 484189 484212 484241 484253 484261 484264 484274 484285 484303 484316 484327 484333 484384 484390 484397 484400 484412 484429 484430 484442 484445 484449
484456 484459 484481 484564 484568 484577 484578 484589 484599 484622 484637 484645 484649 484655 484657 484658 484681 484699 484700 484736 484769 484770 484788 484790 484797
484805 484823 484825 484830 484834 484840 484841 484870 484882 484892 484893 484930 484945 484947 484971 484977 485019 485023 485035 485039 485062 485071 485075 485079 485082
485085 485118 485126 485127 485129 485145 485169 485200 485221 485228 485256 485258 485272 485273 485277 485279 485281 485282 485311 485312 485314 485328 485337 485364 485370
485372 485378 485379 485384 485419 485429 485479 485484 485494 485496 485507 485514 485520 485555 485556 485557 485561 485571 485604 485653 485684 485698 485718 485766 485775
485780 485781 485810 485820 485829 485833 485870 485876 485891 485907 485913 485933 485941 485960 485968 485985 485989 486004 486012 486026 486035 486043 486048 486053 486063
486080 486086 486087 486089 486092 486115 486116 486135 486166 486176 486194 486214 486217 486233 486245 486247 486264 486292 486294 486310 486314 486318 486322 486323 486344
486375 486382 486390 486396 486427 486432 486462 486463 486467 486501 486509 486521 486542 486550 486551 486553 486562 486573 486583 486599 486612 486620 486656 486663 486687
486704 486718 486722 486730 486765 486779 486815 486833 486840 486851 486853 486864 486880 486888 486889 486901 486907 486909 486933 486939 486953 486963 486965 486968 486978
486999 487012 487033 487037 487046 487049 487074 487077 487083 487085 487092 487095 487099 487115 487117 487121 487124 487132 487145 487156 487158 487165 487167 487186 487196
487225 487227 487234 487251 487268 487274 487281 487299 487302 487310 487312 487314 487328 487352 487353 487383 487395 487407 487420 487443 487444 487451 487477 487481 487498
487518 487537 487555 487575 487599 487606 487619 487632 487641 487648 487657 487674 487692 487703 487708 487710 487714 487715 487721 487748 487754 487757 487804 487814 487824
487827 487833 487834 487838 487859 487861 487918 487924 487943 487963 487985 488026 488028 488059 488075 488076 488079 488087 488092 488093 488097 488117 488128 488135 488157
488171 488181 488196 488199 488202 488204 488211 488239 488242 488255 488257 488399 488427 488435 488440 488445 488454 488480 488487 488508 488510 488521 488524 488535 488566
488572 488578 488599 488605 488606 488611 488618 488627 488629 488633 488635 488650 488655 488659 488676 488680 488703 488733 488761 488771 488793 488830 488832 488867 488871
488877 488887 488945 488981 488990 489007 489028 489031 489037 489047 489050 489060 489069 489072 489119 489123 489157 489200 489203 489217 489244 489254 489345 489353 489354
489360 489372 489387 489418 489422 489440 489446 489475 489481 489487 489494 489496 489513 489520 489530 489543 489559 489576 489578 489648 489653 489654 489677 489679 489695
489709 489751 489775 489778 489783 489795 489809 489839 489848 489849 489850 489858 489863 489908 489911 489944 489952 489958 490018 490024 490048 490058 490059 490061 490065
490107 490113 490115 490141 490145 490156 490165 490166 490198 490290 490296 490301 490317 490319 490324 490325 490326 490360 490375 490398 490418 490463 490469 490507 490508
490509 490530 490550 490563 490565 490572 490575 490593 490606 490624 490637 490638 490642 490643 490649 490669 490690 490695 490696 490711 490740 490741 490770 490814 490855
490888 490904 490934 490964 490970 490996 490998 491007 491017 491018 491020 491024 491055 491080 491085 491095 491115 491159 491162 491168 491179 491187 491217 491232 491249
491252 491267 491276 491280 491291 491300 491316 491350 491390 491404 491406 491411 491422 491436 491441 491447 491464 491471 491493 491506 491509 491533 491551 491573 491580
491593 491599 491605 491609 491623 491627 491628 491670 491672 491705 491740 491750 491751 491755 491757 491776 491790 491793 491868 491884 491900 491901 491902 491907 491912
491940 491952 491956 491969 492019 492072 492106 492125 492126 492129 492148 492175 492194 492197 492204 492214 492220 492223 492232 492318 492340 492364 492365 492372 492373
492391 492396 492421 492432 492439 492472 492479 492483 492497 492503 492509 492521 492547 492548 492557 492561 492568 492569 492575 492588 492590 492609 492622 492644 492658
492695 492696 492704 492707 492714 492722 492725 492740 492752 492776 492777 492779 492802 492815 492876 492904 492935 492947 492959 492964 492977 492992 493002 493031 493040
493058 493082 493122 493127 493145 493153 493171 493172 493247 493277 493280 493291 493293 493316 493323 493326 493346 493348 493358 493376 493386 493415 493435 493488 493503
493528 493532 493536 493537 493559 493566 493590 493600 493601 493607 493610 493618 493620 493629 493637 493672 493687 493689 493700 493732 493750 493784 493786 493799 493825
493840 493850 493863 493880 493894 493905 493921 493925 493953 493979 493993 494010 494036 494089 494156 494175 494179 494219 494221 494244 494249 494250 494254 494259 494275
494278 494291 494299 494306 494322 494337 494344 494345 494350 494352 494358 494387 494417 494420 494421 494422 494424 494425 494438 494442 494469 494472 494475 494490 494557
494572 494590 494591 494592 494596 494606 494617 494623 494624 494645 494662 494675 494683 494689 494697 494701 494724 494732 494768 494774 494776 494786 494787 494794 494795
494803 494821 494823 494835 494841 494842 494864 494908 494918 494926 494946 494953 494961 494982 494984 494989 495004 495023 495039 495046 495052 495103 495120 495140 495168
495173 495190 495194 495196 495207 495229 495230 495231 495243 495247 495255 495266 495299 495315 495341 495344 495353 495371 495376 495378 495389 495390 495401 495433 495435
495449 495451 495453 495494 495516 495519 495533 495562 495573 495575 495581 495585 495588 495589 495591 495603 495634 495645 495659 495664 495672 495704 495706 495713 495760
495766 495769 495827 495829 495867 495902 495908 495912 495916 495917 495944 495950 495954 495955 495959 495973 495985 495986 495988 496003 496008 496033 496083 496089 496095

Regulon: 476336 targets
